ethanol degradation II

Organism: Miscanthus sinensis
Source: MsinensisCyc enzyme list, placed on PMN pathways by enzyme name (computationally predicted pathway/genome database)

Identifier: PWY66-21
Pathway class: Ethanol Degradation
Evidence in the reference record: computational

Summary (from the reference record of this pathway):
Trees, unlike herbaceous and lower plants, seem to have constitutively high levels of alcohol dehydrogenase activity in their leaves. Ethanol, the substrate for this enzyme, has been detected in the xylem sap of poplar [PMID 16666209], and ethanol levels in the transpiration stream may rise after fermentation occurs in flooded roots. Trees may use alcohol dehydrogenase-dependent oxidative ethanol degradation to recover the carbon and energy that are invested in ethanol production [PMID 12231807]. There is good evidence for the existence of this pathway in poplar. First of all, when radiolabeled ethanol is applied to exised leaves, labeled acetate is produced [PMID 12231807]. This could be achieved using alcohol dehydrogenase (depicted in this pathway) or catalase as shown in ethanol degradation IV. Alcohol dehydrogenase activity can be detected in poplar leaves, stems, and roots [PMID 16665586, 16666209], indicating that this version of the pathway is likely to exist. In humans, this ethanol degradation pathway begins with conversion of ethanol to acetaldehyde by cytosolic alcohol dehydrogenase. The resulting acetaldehyde passes into the mitochondrial compartment where it is converted to acetate (by mitochondrial aldehyde dehydrogenase).. Plants have both cytosolic and mitochondrial aldehyde dehydrogenases [PMID 16656475] and it is not clear what subcellular movements of intermediate compounds occur in poplar. Experimental support for the last step in this pathway has also been obtained. Labeled TCA cycle intermediates can be identified during ethanol feeding experiments, which is consistent with the labeled acetate being converted to acetyl-CoA and then fed into primary metabolism [PMID 12231807]. Four distinct human ethanol degradation pathways have been described - three oxidative pathways and one nonoxidative pathway (see MetaCyc). The exact set of ethanol degradation mechanisms present in poplar trees have not yet been determined.

Reaction steps:
1. ethanol + NAD+ <=> acetaldehyde + NADH + H+ (EC 1.1.1.1; ALCOHOL-DEHYDROG-RXN)
   enzyme: alcohol dehydrogenase, encoded by Misin07G538300, Misin02G242400, Misin02G245200, Misin08G328000, Misin02G077000, Misin02G245400, Misin08G215100, Misin02G245500, Misin02G449300, Misin02G449500, Misin01G078200, Misin01G452800, Misin04G360700, Misin01G452900, Misin01G238100, Misin10G085200, Misin03G016800, Misin09G105000, Misin09G104900
2. acetaldehyde + H2O + NAD+ => acetate + NADH + 2 H+ (EC 1.2.1.3; RXN66-3)
   no enzyme is linked to this step in the database
3. coenzyme A + acetate + ATP <=> acetyl-CoA + diphosphate + AMP (EC 6.2.1.1; ACETATE--COA-LIGASE-RXN)
   enzyme: acetyl-CoA synthetase (AMP-forming), encoded by Misin11G064200, MisinT275400, Misin08G149900, Misin12G066000, Misin08G149700, Misin02G370400, Misin02G026700, Misin01G378100, Misin03G157700, Misin04G176400, Misin01G378200, Misin01G041600

Genes (31): Misin07G538300, Misin02G242400, Misin02G245200, Misin08G328000, Misin02G077000, Misin02G245400, Misin08G215100, Misin02G245500, Misin02G449300, Misin02G449500, Misin01G078200, Misin01G452800, Misin04G360700, Misin01G452900, Misin01G238100, Misin10G085200, Misin03G016800, Misin09G105000, Misin09G104900, Misin11G064200, MisinT275400, Misin08G149900, Misin12G066000, Misin08G149700, Misin02G370400, Misin02G026700, Misin01G378100, Misin03G157700, Misin04G176400, Misin01G378200, Misin01G041600
